KBase model GCF_000185985.2: Nicotinate and nicotinamide metabolism
Organism: Candidatus Blochmanniella vafra str. BVAF
7 reactions and 1 gene.
The model file names no subsystems; reactions are grouped by the subsystem or pathway that their identifiers have in BiGG, VMH, KEGG or MetaCyc, so a group may be only a fragment of its pathway.

reaction | equation | compartment | EC | gene rule | PMID
ATP:NAD+ 2'-phosphotransferase | ATP + NAD ⇌ NADP + ADP + H+ | cytosol | 2.7.1.23 | BVAF_RS02715 | -
Nicotinate D-ribonucleotide:diphosphate phosphoribosyltransferase | PRPP + Niacin → PPi + Nicotinate ribonucleotide | cytosol | 2.4.2.11 | - | -
ATP:nicotinamide-nucleotide adenylyltransferase | ATP + Nicotinate ribonucleotide → PPi + Deamido-NAD | cytosol | 2.7.7.1, 2.7.7.18 | - | -
deamido-NAD+:ammonia ligase (AMP-forming) | ATP + NH3 + Deamido-NAD → NAD + PPi + AMP + 2 H+ | cytosol | 6.3.1.5, 6.3.5.1 | - | -
L-aspartate:oxygen oxidoreductase | O2 + L-Aspartate → H2O2 + H+ + Iminoaspartate | cytosol | 1.4.3.16 | - | -
glycerone phosphate:iminosuccinate alkyltransferase (cyclizing) | Glycerone-phosphate + Iminoaspartate → 2 H2O + Phosphate + Quinolinate | cytosol | 2.5.1.72 | - | -
Nicotinate-nucleotide:pyrophosphate phosphoribosyltransferase (carboxylating) | H+ + PRPP + Quinolinate → CO2 + PPi + Nicotinate ribonucleotide | cytosol | 2.4.2.19 | - | -